AGORA2 Dorea longicatena ERR1022309: genome-scale metabolic model of Dorea longicatena ERR1022309 (version 2.01)
AGORA2 reconstructs the metabolism of human-associated microbes: drafts from KBase/ModelSEED refined with the DEMETER pipeline (Heinken et al. 2023, PMID 36658342).

The model has 1089 reactions, 983 metabolites and 707 genes. Metabolites by compartment: cytosol 869, extracellular space 114.

Subsystems (reactions, genes):
- Glycerophospholipid metabolism: 162, 20
- Exchange/demand reaction: 126, 115
- Transport, extracellular: 121, 102
- Fatty acid synthesis: 88, 7
- Cell wall biosynthesis: 52, 19
- Nucleotide interconversion: 35, 27
- Glycolysis/gluconeogenesis: 33, 38
- Vitamin B12 metabolism: 22, 13
- Starch and sucrose metabolism: 21, 15
- Valine, leucine, and isoleucine metabolism: 20, 11
- Folate metabolism: 20, 14
- Peptide metabolism: 18, 6
- Pyruvate metabolism: 17, 25
- Methionine and cysteine metabolism: 17, 15
- Glycine, serine, alanine, and threonine metabolism: 17, 22
- Pentose phosphate pathway: 16, 22
- Arginine and proline metabolism: 15, 20
- NAD metabolism: 14, 9
- Terpenoid backbone biosynthesis: 14, 12
- Aminosugar metabolism: 13, 16
- Ubiquinone and other terpenoid-quinone biosynthesis: 13, 0
- Reactions with no subsystem: 13, 10
- Pyrimidine synthesis: 12, 19
- Vitamin B6 metabolism: 11, 12
- Purine synthesis: 11, 9
- Histidine metabolism: 11, 11
- CoA synthesis: 10, 8
- Plant polysaccharide degradation: 10, 7
- Phenylalanine metabolism: 10, 13
- Purine catabolism: 9, 6
- Thiamine metabolism: 9, 13
- Vitamin B2 metabolism: 9, 10
- Citric acid cycle: 9, 6
- Alanine and aspartate metabolism: 8, 8
- Inositol phosphate metabolism: 7, 7
- Glyoxylate and dicarboxylate metabolism: 7, 11
- Pyrimidine catabolism: 6, 7
- Fructose and mannose metabolism: 6, 5
- Tryptophan metabolism: 5, 2
- Galactose metabolism: 5, 15
- Glutamate metabolism: 5, 8
- Lysine metabolism: 4, 4
- Propanoate metabolism: 4, 7
- Beta-alanine metabolism: 4, 2
- Urea cycle: 4, 3
- Nucleotide salvage pathway: 4, 3
- Cholesterol metabolism: 4, 4
- Unassigned: 4, 4
- Butanoate metabolism: 3, 2
- Pentose and glucuronate interconversions: 3, 4
- Biotin metabolism: 3, 5
- Tyrosine metabolism: 3, 4
- Fatty acid oxidation: 2, 3
- Glutathione metabolism: 2, 6
- Nucleotide sugar metabolism: 2, 3
- Lipopolysaccharide biosynthesis: 2, 4
- ROS detoxification: 2, 5
- Ascorbate and aldarate metabolism: 1, 1
- Benzoate degradation: 1, 1
- Heme synthesis: 1, 1
- tRNA Charging: 1, 1
- Tetrahydrobiopterin metabolism: 1, 1
- Squalene and cholesterol synthesis: 1, 1
- Oxidative phosphorylation: 1, 1
- Others: 1, 1
- Lipoate metabolism: 1, 1
- Selenoamino acid metabolism: 1, 1
- Naphthalene degradation: 1, 1
- Sulfur metabolism: 1, 2